Organism: Musa balbisiana
Source: MbalbisianaCyc enzyme list, placed on PMN pathways by enzyme name (computationally predicted pathway/genome database)

Reaction steps:
1. dehydroascorbate + 2 glutathione => L-ascorbate + glutathione disulfide (EC 1.8.5.1)
   enzyme: dehydroascorbate reductase, encoded by ITC1587_BCHR9_G25612, ITC1587_BCHR10_G31355, ITC1587_BCHR7_G20675, ITC1587_BCHR6_G18297, ITC1587_BCHR11_G34205, ITC1587_BCHR11_G34221, ITC1587_BCHR5_G12930
   follows step 4
2. 2 L-ascorbate + hydrogen peroxide + 2 H+ => 2 monodehydroascorbate radical + 2 H2O (EC 1.11.1.11)
   enzyme: L-ascorbate peroxidase, encoded by ITC1587_BCHR5_G13756, ITC1587_BCHR2_G04774, ITC1587_BCHR10_G30327, ITC1587_BCHR10_G31254, ITC1587_BCHR7_G19990, ITC1587_BCHR7_G20564, ITC1587_BCHR6_G17484, ITC1587_BCHR11_G32954, ITC1587_BCHR6_G18187, ITC1587_BCHR7_G19207, ITC1587_BCHR1_G00680, ITC1587_BCHR5_G12312
   follows step 3
3. H+ + 2 monodehydroascorbate radical + NADPH => 2 L-ascorbate + NADP+ + 2 H+ (EC 1.6.5)
   no enzyme is linked to this step in the database
4. 2 monodehydroascorbate radical => L-ascorbate + dehydroascorbate + 2 H+ (spontaneous)
   follows step 2

Genes (19): ITC1587_BCHR9_G25612, ITC1587_BCHR10_G31355, ITC1587_BCHR7_G20675, ITC1587_BCHR6_G18297, ITC1587_BCHR11_G34205, ITC1587_BCHR11_G34221, ITC1587_BCHR5_G12930, ITC1587_BCHR5_G13756, ITC1587_BCHR2_G04774, ITC1587_BCHR10_G30327, ITC1587_BCHR10_G31254, ITC1587_BCHR7_G19990, ITC1587_BCHR7_G20564, ITC1587_BCHR6_G17484, ITC1587_BCHR11_G32954, ITC1587_BCHR6_G18187, ITC1587_BCHR7_G19207, ITC1587_BCHR1_G00680, ITC1587_BCHR5_G12312

The pathway described above is: ascorbate glutathione cycle

Identifier: PWY-2261
Synonyms: hydrogen peroxide detoxification
Pathway class: Reactive Oxygen Species Degradation
Evidence in the reference record: computational

Summary (from the reference record of this pathway):
Many metabolic processes, including respiration, photosynthetic electron transport and oxidation of glycolate in photorespiration, generate active oxygen species such as singleton oxygen and hydrogen peroxide. The toxic singleton oxygen and hydrogen peroxide can damage membrane lipids and certain enzymes and thus interrupt the cell function. The ascorbate-glutathione cycle scavenges hydrogen peroxide. In this cycle, ascorbate and glutathione are not consumed. They transfer reducing power from NADPH and reduce hydrogen peroxide to H2O. Hydrogen peroxide is reduced to H2O by ascorbate peroxidase using ascorbate, which generates monodehydroascorbate. Monodehydroascorbate is a radical. It can be reduced to ascorbate by monodehydroascorbate reductase. If not reduced rapidly, monodehydroascorbate is disproportionated into ascorbate and dehydroascorbate. Dehydroascorbate is reduced to ascorbate by dehydroascorbate reductase using reduced glutathione as the reducing agent. Oxidized glutathione is in-turn reduced by glutathione reductase using NADPH. The ascorbate-glutathione cycle presents in at least four different subcellular locations including the cytosol, chloroplast, mitochondrion and peroxisome. Studies of the Arabidopsis enzymes of the pathway show that the same set of enzymes, including ascorbate peroxidase, monodehydroascorbate reductase and glutathione reductase, are dual targeted to chloroplast and mitochondrion[PMID 12954611].
